Cell Envelope Biosynthesis in Pedobacter psychrophilus CCM 8644
Subsystem of EMBL GEMs Pedobacter psychrophilus CCM 8644, a genome-scale metabolic model of Pedobacter psychrophilus CCM 8644. It holds 102 reactions and 38 genes.
The model file names no subsystems; reactions are grouped by the subsystem or pathway that their identifiers have in BiGG, VMH, KEGG or MetaCyc, so a group may be only a fragment of its pathway.

1. 3-oxoacyl-[acyl-carrier-protein] reductase (n-C4:0) (3OAR40), EC 1.1.1.100
   Acetoacetyl-ACP + H+ + NADPH ⇌ (3R)-3-Hydroxyacyl-[acyl-carrier protein] + NADP+  (cytosol)
   Genes: WP_068823681.1 or WP_082911269.1

2. 3-hydroxyacyl-[acyl-carrier-protein] dehydratase (n-C4:0) (3HAD40), EC 4.2.1.58
   (3R)-3-Hydroxyacyl-[acyl-carrier protein] → But-2-enoyl-[acyl-carrier protein] + H2O  (cytosol)

3. Enoyl-[acyl-carrier-protein] reductase (NADH) (n-C4:0) (EAR40x), EC 2.3.1.-
   But-2-enoyl-[acyl-carrier protein] + H+ + NADH → Butyryl-ACP (n-C4:0ACP) + NAD+  (cytosol)
   Genes: WP_068820754.1

4. 3-oxoacyl-[acyl-carrier-protein] synthase (n-C6:0) (3OAS60), EC 2.3.1.86
   Butyryl-ACP (n-C4:0ACP) + H+ + Malonyl-[acyl-carrier protein] → 3-Oxohexanoyl-[acyl-carrier protein] + Acyl carrier protein + CO2  (cytosol)
   Genes: WP_068820753.1 or WP_068822985.1 or WP_068823285.1

5. 3-oxoacyl-[acyl-carrier-protein] reductase (n-C6:0) (3OAR60), EC 2.3.1.86
   3-Oxohexanoyl-[acyl-carrier protein] + H+ + NADPH ⇌ (R)-3-Hydroxyhexanoyl-[acyl-carrier protein] + NADP+  (cytosol)
   Genes: WP_068823681.1 or WP_082911269.1

6. 3-hydroxyacyl-[acyl-carrier-protein] dehydratase (n-C6:0) (3HAD60), EC 4.2.1.59
   (R)-3-Hydroxyhexanoyl-[acyl-carrier protein] → H2O + Trans-Hex-2-enoyl-[acyl-carrier protein]  (cytosol)

7. Enoyl-[acyl-carrier-protein] reductase (NADH) (n-C6:0) (EAR60x), EC 2.3.1.-
   H+ + NADH + Trans-Hex-2-enoyl-[acyl-carrier protein] → Hexanoyl-ACP (n-C6:0ACP) + NAD+  (cytosol)
   Genes: WP_068820754.1

8. 3-oxoacyl-[acyl-carrier-protein] synthase (n-C8:0) (3OAS80), EC 2.3.1.86
   H+ + Hexanoyl-ACP (n-C6:0ACP) + Malonyl-[acyl-carrier protein] → 3-Oxooctanoyl-[acyl-carrier protein] + Acyl carrier protein + CO2  (cytosol)
   Genes: WP_068820753.1 or WP_068822985.1 or WP_068823285.1

9. 3-oxoacyl-[acyl-carrier-protein] reductase (n-C8:0) (3OAR80), EC 2.3.1.86
   3-Oxooctanoyl-[acyl-carrier protein] + H+ + NADPH ⇌ (R)-3-Hydroxyoctanoyl-[acyl-carrier protein] + NADP+  (cytosol)
   Genes: WP_068823681.1 or WP_082911269.1

10. 3-hydroxyacyl-[acyl-carrier-protein] dehydratase (n-C8:0) (3HAD80), EC 4.2.1.59
   (R)-3-Hydroxyoctanoyl-[acyl-carrier protein] → H2O + Trans-Oct-2-enoyl-[acyl-carrier protein]  (cytosol)

11. Enoyl-[acyl-carrier-protein] reductase (NADH) (n-C8:0) (EAR80x), EC 2.3.1.-
   H+ + NADH + Trans-Oct-2-enoyl-[acyl-carrier protein] → NAD+ + Octanoyl-ACP (n-C8:0ACP)  (cytosol)
   Genes: WP_068820754.1

12. 3-oxoacyl-[acyl-carrier-protein] synthase (n-C10:0) (3OAS100), EC 2.3.1.86
   H+ + Malonyl-[acyl-carrier protein] + Octanoyl-ACP (n-C8:0ACP) → 3-Oxodecanoyl-[acyl-carrier protein] + Acyl carrier protein + CO2  (cytosol)
   Genes: WP_068820753.1 or WP_068822985.1 or WP_068823285.1

13. 3-oxoacyl-[acyl-carrier-protein] reductase (n-C10:0) (3OAR100), EC 2.3.1.86
   3-Oxodecanoyl-[acyl-carrier protein] + H+ + NADPH ⇌ (R)-3-Hydroxydecanoyl-[acyl-carrier protein] + NADP+  (cytosol)
   Genes: WP_068823681.1 or WP_082911269.1

14. 3-hydroxyacyl-[acyl-carrier-protein] dehydratase (n-C10:0) (3HAD100), EC 4.2.1.59
   (R)-3-Hydroxydecanoyl-[acyl-carrier protein] → H2O + Trans-Dec-2-enoyl-[acyl-carrier protein]  (cytosol)

15. Enoyl-[acyl-carrier-protein] reductase (NADH) (n-C10:0) (EAR100x), EC 2.3.1.-
   H+ + NADH + Trans-Dec-2-enoyl-[acyl-carrier protein] → Decanoyl-ACP (n-C10:0ACP) + NAD+  (cytosol)
   Genes: WP_068820754.1

16. 3-oxoacyl-[acyl-carrier-protein] synthase (n-C12:0) (3OAS120), EC 2.3.1.86
   Decanoyl-ACP (n-C10:0ACP) + H+ + Malonyl-[acyl-carrier protein] → 3-Oxododecanoyl-[acyl-carrier protein] + Acyl carrier protein + CO2  (cytosol)
   Genes: WP_068820753.1 or WP_068822985.1 or WP_068823285.1

17. 3-oxoacyl-[acyl-carrier-protein] reductase (n-C12:0) (3OAR120), EC 2.3.1.86
   3-Oxododecanoyl-[acyl-carrier protein] + H+ + NADPH ⇌ (R)-3-Hydroxydodecanoyl-[acyl-carrier protein] + NADP+  (cytosol)
   Genes: WP_068823681.1 or WP_082911269.1

18. 3-hydroxyacyl-[acyl-carrier-protein] dehydratase (n-C12:0) (3HAD120), EC 4.2.1.59
   (R)-3-Hydroxydodecanoyl-[acyl-carrier protein] → H2O + Trans-Dodec-2-enoyl-[acyl-carrier protein]  (cytosol)

19. Enoyl-[acyl-carrier-protein] reductase (NADH) (n-C12:0) (EAR120x), EC 2.3.1.-
   H+ + NADH + Trans-Dodec-2-enoyl-[acyl-carrier protein] → Dodecanoyl-ACP (n-C12:0ACP) + NAD+  (cytosol)
   Genes: WP_068820754.1

20. 3-oxoacyl-[acyl-carrier-protein] synthase (n-C14:0) (3OAS140), EC 2.3.1.86
   Dodecanoyl-ACP (n-C12:0ACP) + H+ + Malonyl-[acyl-carrier protein] → 3-Oxotetradecanoyl-[acyl-carrier protein] + Acyl carrier protein + CO2  (cytosol)
   Genes: WP_068820753.1 or WP_068822985.1 or WP_068823285.1

21. 3-oxoacyl-[acyl-carrier-protein] reductase (n-C14:0) (3OAR140), EC 2.3.1.86
   3-Oxotetradecanoyl-[acyl-carrier protein] + H+ + NADPH ⇌ (R)-3-Hydroxytetradecanoyl-[acyl-carrier protein] + NADP+  (cytosol)
   Genes: WP_068823681.1 or WP_082911269.1

22. 3-hydroxyacyl-[acyl-carrier-protein] dehydratase (n-C14:0) (3HAD140), EC 4.2.1.59
   (R)-3-Hydroxytetradecanoyl-[acyl-carrier protein] → H2O + Trans-Tetradec-2-enoyl-[acyl-carrier protein]  (cytosol)

23. Enoyl-[acyl-carrier-protein] reductase (NADH) (n-C14:0) (EAR140x), EC 2.3.1.-
   H+ + NADH + Trans-Tetradec-2-enoyl-[acyl-carrier protein] → Myristoyl-ACP (n-C14:0ACP) + NAD+  (cytosol)
   Genes: WP_068820754.1

24. 3-oxoacyl-[acyl-carrier-protein] synthase (n-C16:0) (3OAS160), EC 2.3.1.86
   H+ + Malonyl-[acyl-carrier protein] + Myristoyl-ACP (n-C14:0ACP) → 3-Oxohexadecanoyl-[acyl-carrier protein] + Acyl carrier protein + CO2  (cytosol)
   Genes: WP_068820753.1 or WP_068822985.1 or WP_068823285.1

25. 3-oxoacyl-[acyl-carrier-protein] reductase (n-C16:0) (3OAR160), EC 2.3.1.86
   3-Oxohexadecanoyl-[acyl-carrier protein] + H+ + NADPH ⇌ R-3-hydroxypalmitoyl-[acyl-carrier protein] + NADP+  (cytosol)
   Genes: WP_068823681.1 or WP_082911269.1

26. 3-hydroxyacyl-[acyl-carrier-protein] dehydratase (n-C16:0) (3HAD160), EC 4.2.1.59
   R-3-hydroxypalmitoyl-[acyl-carrier protein] → H2O + Trans-Hexadec-2-enoyl-[acyl-carrier protein]  (cytosol)

27. Enoyl-[acyl-carrier-protein] reductase (NADH) (n-C16:0) (EAR160x), EC 1.3.1.9
   H+ + NADH + Trans-Hexadec-2-enoyl-[acyl-carrier protein] → NAD+ + Palmitoyl-ACP (n-C16:0ACP)  (cytosol)
   Genes: WP_068820754.1

28. 3-oxoacyl-[acyl-carrier-protein] synthase (n-C18:0) (3OAS180), EC 2.3.1.41
   H+ + Malonyl-[acyl-carrier protein] + Palmitoyl-ACP (n-C16:0ACP) → 3-Oxooctadecanoyl-[acyl-carrier protein] + Acyl carrier protein + CO2  (cytosol)
   Genes: WP_068820753.1 or WP_068822985.1 or WP_068823285.1

29. 3-oxoacyl-[acyl-carrier-protein] reductase (n-C18:0) (3OAR180), EC 1.1.1.100
   3-Oxooctadecanoyl-[acyl-carrier protein] + H+ + NADPH ⇌ (R)-3-Hydroxyoctadecanoyl-[acyl-carrier protein] + NADP+  (cytosol)
   Genes: WP_068823681.1 or WP_082911269.1

30. 3-hydroxyacyl-[acyl-carrier-protein] dehydratase (n-C18:0) (3HAD180), EC 4.2.1.61
   (R)-3-Hydroxyoctadecanoyl-[acyl-carrier protein] → H2O + Trans-octadec-2-enoyl-[acyl-carrier protein]  (cytosol)

31. Enoyl-[acyl-carrier-protein] reductase (NADH) (n-C18:0) (EAR180x), EC 1.3.1.9
   H+ + NADH + Trans-octadec-2-enoyl-[acyl-carrier protein] → NAD+ + Octadecanoyl-ACP (n-C18:0ACP)  (cytosol)
   Genes: WP_068820754.1

32. Enoyl-[acyl-carrier-protein] reductase (NADPH) (n-C18:0) (EAR180y), EC 1.3.1.10
   H+ + NADPH + Trans-octadec-2-enoyl-[acyl-carrier protein] → NADP+ + Octadecanoyl-ACP (n-C18:0ACP)  (cytosol)
   Genes: WP_068820754.1

33. Acyl-[acyl-carrier-protein] synthetase (n-C14:0) (AACPS1), EC 6.2.1.20
   Acyl carrier protein + ATP + Tetradecanoate (n-C14:0) → AMP + Myristoyl-ACP (n-C14:0ACP) + Diphosphate  (cytosol)

34. Acyl-[acyl-carrier-protein] synthetase  (n-C12:0) (AACPS7), EC 6.2.1.
   Acyl carrier protein + ATP + Dodecanoate (n-C12:0) → AMP + Dodecanoyl-ACP (n-C12:0ACP) + Diphosphate  (cytosol)

35. Enoyl-[acyl-carrier-protein] reductase (NADPH) (n-C16:0) (EAR160y), EC 1.3.1.10
   H+ + NADPH + Trans-Hexadec-2-enoyl-[acyl-carrier protein] → NADP+ + Palmitoyl-ACP (n-C16:0ACP)  (cytosol)
   Genes: WP_068820754.1

36. Enoyl-[acyl-carrier-protein] reductase (NADPH) (n-C14:0) (EAR140y), EC 2.3.1.86
   H+ + NADPH + Trans-Tetradec-2-enoyl-[acyl-carrier protein] → Myristoyl-ACP (n-C14:0ACP) + NADP+  (cytosol)
   Genes: WP_068820754.1

37. Enoyl-[acyl-carrier-protein] reductase (NADPH) (n-C12:0) (EAR120y), EC 2.3.1.86
   H+ + NADPH + Trans-Dodec-2-enoyl-[acyl-carrier protein] → Dodecanoyl-ACP (n-C12:0ACP) + NADP+  (cytosol)
   Genes: WP_068820754.1

38. Enoyl-[acyl-carrier-protein] reductase (NADPH) (n-C10:0) (EAR100y), EC 2.3.1.86
   H+ + NADPH + Trans-Dec-2-enoyl-[acyl-carrier protein] → Decanoyl-ACP (n-C10:0ACP) + NADP+  (cytosol)
   Genes: WP_068820754.1

39. Trans-2-decenoyl-ACP isomerase (T2DECAI)
   Trans-Dec-2-enoyl-[acyl-carrier protein] ⇌ Cis-dec-3-enoyl-[acyl-carrier protein] (n-C10:1)  (cytosol)

40. 3-oxoacyl-[acyl-carrier-protein] synthase (n-C12:1) (3OAS121), EC 2.3.1.41
   Cis-dec-3-enoyl-[acyl-carrier protein] (n-C10:1) + H+ + Malonyl-[acyl-carrier protein] → 3-oxo-cis-dodec-5-enoyl-[acyl-carrier protein] + Acyl carrier protein + CO2  (cytosol)
   Genes: WP_068820753.1 or WP_068822985.1 or WP_068823285.1

41. 3-oxoacyl-[acyl-carrier-protein] reductase (n-C12:1) (3OAR121), EC 1.1.1.100
   3-oxo-cis-dodec-5-enoyl-[acyl-carrier protein] + H+ + NADPH → (R)-3-hydroxy-cis-dodec-5-enoyl-[acyl-carrier protein] + NADP+  (cytosol)
   Genes: WP_068823681.1 or WP_082911269.1

42. 3-hydroxyacyl-[acyl-carrier-protein] dehydratase (n-C12:1) (3HAD121), EC 4.2.1.61
   (R)-3-hydroxy-cis-dodec-5-enoyl-[acyl-carrier protein] → H2O + Trans-3-cis-5-dodecenoyl-[acyl-carrier protein]  (cytosol)

43. Enoyl-[acyl-carrier-protein] reductase (NADH) (n-C12:1) (EAR121x), EC 1.3.1.9
   H+ + NADH + Trans-3-cis-5-dodecenoyl-[acyl-carrier protein] → Cis-dodec-5-enoyl-[acyl-carrier protein] (n-C12:1) + NAD+  (cytosol)
   Genes: WP_068820754.1

44. 3-oxoacyl-[acyl-carrier-protein] synthase (n-C14:1) (3OAS141), EC 2.3.1.41
   Cis-dodec-5-enoyl-[acyl-carrier protein] (n-C12:1) + H+ + Malonyl-[acyl-carrier protein] → 3-oxo-cis-myristol-7-eoyl-[acyl-carrier protein] + Acyl carrier protein + CO2  (cytosol)
   Genes: WP_068820753.1 or WP_068822985.1 or WP_068823285.1

45. 3-oxoacyl-[acyl-carrier-protein] reductase (n-C14:1) (3OAR141), EC 1.1.1.100
   3-oxo-cis-myristol-7-eoyl-[acyl-carrier protein] + H+ + NADPH → (R)-3-hydroxy-cis-myristol-7-eoyl-[acyl-carrier protein] + NADP+  (cytosol)
   Genes: WP_068823681.1 or WP_082911269.1

46. 3-hydroxyacyl-[acyl-carrier-protein] dehydratase (n-C14:1) (3HAD141), EC 4.2.1.61
   (R)-3-hydroxy-cis-myristol-7-eoyl-[acyl-carrier protein] → H2O + Trans-3-cis-7-myristoleoyl-[acyl-carrier protein]  (cytosol)

47. Enoyl-[acyl-carrier-protein] reductase (NADH) (n-C14:1) (EAR141x), EC 1.3.1.9
   H+ + NADH + Trans-3-cis-7-myristoleoyl-[acyl-carrier protein] → NAD+ + Cis-tetradec-7-enoyl-[acyl-carrier protein] (n-C14:1)  (cytosol)
   Genes: WP_068820754.1

48. 3-oxoacyl-[acyl-carrier-protein] synthase (n-C16:1) (3OAS161), EC 2.3.1.41
   H+ + Malonyl-[acyl-carrier protein] + Cis-tetradec-7-enoyl-[acyl-carrier protein] (n-C14:1) → 3-oxo-cis-palm-9-eoyl-[acyl-carrier protein] + Acyl carrier protein + CO2  (cytosol)
   Genes: WP_068820753.1 or WP_068822985.1 or WP_068823285.1

49. 3-oxoacyl-[acyl-carrier-protein] reductase (n-C16:1) (3OAR161), EC 1.1.1.100
   3-oxo-cis-palm-9-eoyl-[acyl-carrier protein] + H+ + NADPH → (R)-3-hydroxy-cis-palm-9-eoyl-[acyl-carrier protein] + NADP+  (cytosol)
   Genes: WP_068823681.1 or WP_082911269.1

50. 3-hydroxyacyl-[acyl-carrier-protein] dehydratase (n-C16:1) (3HAD161), EC 4.2.1.61
   (R)-3-hydroxy-cis-palm-9-eoyl-[acyl-carrier protein] → H2O + Trans-3-cis-9-palmitoleoyl-[acyl-carrier protein]  (cytosol)

51. Enoyl-[acyl-carrier-protein] reductase (NADH) (n-C16:1) (EAR161x), EC 1.3.1.9
   H+ + NADH + Trans-3-cis-9-palmitoleoyl-[acyl-carrier protein] → Cis-hexadec-9-enoyl-[acyl-carrier protein] (n-C16:1) + NAD+  (cytosol)
   Genes: WP_068820754.1

52. 3-oxoacyl-[acyl-carrier-protein] synthase (n-C18:1) (3OAS181), EC 2.3.1.179
   H+ + Cis-hexadec-9-enoyl-[acyl-carrier protein] (n-C16:1) + Malonyl-[acyl-carrier protein] → 3-oxo-cis-vacc-11-enoyl-[acyl-carrier protein] + Acyl carrier protein + CO2  (cytosol)
   Genes: WP_068820753.1 or WP_068822985.1 or WP_068823285.1

53. 3-oxoacyl-[acyl-carrier-protein] reductase (n-C18:1) (3OAR181), EC 1.1.1.100
   3-oxo-cis-vacc-11-enoyl-[acyl-carrier protein] + H+ + NADPH → (R)-3-hydroxy-cis-vacc-11-enoyl-[acyl-carrier protein] + NADP+  (cytosol)
   Genes: WP_068823681.1 or WP_082911269.1

54. 3-hydroxyacyl-[acyl-carrier-protein] dehydratase (n-C18:1) (3HAD181), EC 4.2.1.61
   (R)-3-hydroxy-cis-vacc-11-enoyl-[acyl-carrier protein] → H2O + Trans-3-cis-11-vacceoyl-[acyl-carrier protein]  (cytosol)

55. Enoyl-[acyl-carrier-protein] reductase (NADH) (n-C18:1) (EAR181x), EC 1.3.1.9
   H+ + NADH + Trans-3-cis-11-vacceoyl-[acyl-carrier protein] → NAD+ + Cis-octadec-11-enoyl-[acyl-carrier protein] (n-C18:1)  (cytosol)
   Genes: WP_068820754.1

56. Enoyl-[acyl-carrier-protein] reductase (NADPH) (n-C18:1) (EAR181y), EC 1.3.1.10
   H+ + NADPH + Trans-3-cis-11-vacceoyl-[acyl-carrier protein] → NADP+ + Cis-octadec-11-enoyl-[acyl-carrier protein] (n-C18:1)  (cytosol)
   Genes: WP_068820754.1

57. Enoyl-[acyl-carrier-protein] reductase (NADPH) (n-C16:1) (EAR161y), EC 1.3.1.10
   H+ + NADPH + Trans-3-cis-9-palmitoleoyl-[acyl-carrier protein] → Cis-hexadec-9-enoyl-[acyl-carrier protein] (n-C16:1) + NADP+  (cytosol)
   Genes: WP_068820754.1

58. Enoyl-[acyl-carrier-protein] reductase (NADPH) (n-C14:1) (EAR141y), EC 1.3.1.10
   H+ + NADPH + Trans-3-cis-7-myristoleoyl-[acyl-carrier protein] → NADP+ + Cis-tetradec-7-enoyl-[acyl-carrier protein] (n-C14:1)  (cytosol)
   Genes: WP_068820754.1

59. Enoyl-[acyl-carrier-protein] reductase (NADPH) (n-C12:1) (EAR121y), EC 1.3.1.10
   H+ + NADPH + Trans-3-cis-5-dodecenoyl-[acyl-carrier protein] → Cis-dodec-5-enoyl-[acyl-carrier protein] (n-C12:1) + NADP+  (cytosol)
   Genes: WP_068820754.1

60. Enoyl-[acyl-carrier-protein] reductase (NADPH) (n-C8:0) (EAR80y), EC 2.3.1.86
   H+ + NADPH + Trans-Oct-2-enoyl-[acyl-carrier protein] → NADP+ + Octanoyl-ACP (n-C8:0ACP)  (cytosol)
   Genes: WP_068820754.1

61. Enoyl-[acyl-carrier-protein] reductase (NADPH) (n-C6:0) (EAR60y), EC 2.3.1.86
   H+ + NADPH + Trans-Hex-2-enoyl-[acyl-carrier protein] → Hexanoyl-ACP (n-C6:0ACP) + NADP+  (cytosol)
   Genes: WP_068820754.1

62. Enoyl-[acyl-carrier-protein] reductase (NADPH) (n-C4:0) (EAR40y), EC 2.3.1.86
   But-2-enoyl-[acyl-carrier protein] + H+ + NADPH → Butyryl-ACP (n-C4:0ACP) + NADP+  (cytosol)
   Genes: WP_068820754.1

63. D-alanine-D-alanine ligase (reversible) (ALAALAr), EC 6.3.2.4
   2 D-Alanine + ATP ⇌ ADP + D-Alanyl-D-alanine + H+ + Phosphate  (cytosol)
   Genes: WP_068821847.1

64. UDP-N-acetylmuramoyl-L-alanyl-D-glutamyl-meso-2,6-diaminopimeloyl-D-alanyl-D-alanine synthetase (UGMDDS), EC 6.3.2.10
   D-Alanyl-D-alanine + ATP + UDP-N-acetylmuramoyl-L-alanyl-D-gamma-glutamyl-meso-2,6-diaminopimelate → ADP + H+ + Phosphate + UDP-N-acetylmuramoyl-L-alanyl-D-glutamyl-meso-2,6-diaminopimeloyl-D-alanyl-D-alanine  (cytosol)
   Genes: WP_068820643.1

65. Phospho-N-acetylmuramoyl-pentapeptide-transferase (meso-2,6-diaminopimelate) (PAPPT3), EC 2.7.8.13
   Undecaprenyl phosphate + UDP-N-acetylmuramoyl-L-alanyl-D-glutamyl-meso-2,6-diaminopimeloyl-D-alanyl-D-alanine → Undecaprenyl-diphospho-N-acetylmuramoyl-L-alanyl-D-glutamyl-meso-2,6-diaminopimeloyl-D-alanyl-D-alanine + UMP  (cytosol)
   Genes: WP_068820715.1

66. UDP-N-acetylglucosamine-N-acetylmuramyl-(pentapeptide)pyrophosphoryl-undecaprenol N-acetylglucosamine transferase (UAGPT3), EC 2.4.1.227
   UDP-N-acetyl-D-glucosamine + Undecaprenyl-diphospho-N-acetylmuramoyl-L-alanyl-D-glutamyl-meso-2,6-diaminopimeloyl-D-alanyl-D-alanine → H+ + Undecaprenyl-diphospho-N-acetylmuramoyl-(N-acetylglucosamine)-L-ala-D-glu-meso-2,6-diaminopimeloyl-D-ala-D-ala + UDP  (cytosol)
   Genes: WP_068820717.1

67. Fatty-acid-CoA thioesterase (tetradecanoate) (FACOAE140), EC 3.1.2.2
   H2O + Tetradecanoyl-CoA (n-C14:0CoA) → CoA + H+ + Tetradecanoate (n-C14:0)  (cytosol)
   Genes: WP_068823641.1

68. Fatty-acid-CoA thioesterase (hexadecanoate) (FACOAE160), EC 3.1.2.22
   H2O + Palmitoyl-CoA (n-C16:0CoA) → CoA + H+ + Hexadecanoate (n-C16:0)  (cytosol)
   Genes: WP_068823641.1

69. Fatty-acid-CoA ligase (tetradecenoate transport via vectoral Co-A coupling) (FACOAL141t2pp)
   ATP [cytosol] + CoA [cytosol] + H+ [periplasm] + Tetradecenoate (n-C14:1) [periplasm] → AMP [cytosol] + H+ [cytosol] + Diphosphate [cytosol] + Tetradecenoyl-CoA (n-C14:1CoA) [cytosol]

70. Fatty-acid-CoA ligase (hexadecenoate transport via vectoral Co-A coupling) (FACOAL161t2pp)
   ATP [cytosol] + CoA [cytosol] + H+ [periplasm] + Hexadecenoate (n-C16:1) [periplasm] → AMP [cytosol] + H+ [cytosol] + Hexadecenoyl-CoA (n-C16:1CoA) [cytosol] + Diphosphate [cytosol]

71. Fatty-acid-CoA thioesterase (hexadecenoate) (FACOAE161)
   H2O + Hexadecenoyl-CoA (n-C16:1CoA) → CoA + H+ + Hexadecenoate (n-C16:1)  (cytosol)
   Genes: WP_068823641.1

72. Fatty-acid-CoA ligase (octadecanoate transport via vectoral Co-A coupling) (FACOAL180t2pp)
   ATP [cytosol] + CoA [cytosol] + H+ [periplasm] + Octadecanoate (n-C18:0) [periplasm] → AMP [cytosol] + H+ [cytosol] + Diphosphate [cytosol] + Stearoyl-CoA (n-C18:0CoA) [cytosol]

73. Fatty-acid-CoA ligase (octadecenoate transport via vectoral Co-A coupling) (FACOAL181t2pp)
   ATP [cytosol] + CoA [cytosol] + H+ [periplasm] + Octadecenoate (n-C18:1) [periplasm] → AMP [cytosol] + H+ [cytosol] + Octadecenoyl-CoA (n-C18:1CoA) [cytosol] + Diphosphate [cytosol]

74. Glucosamine-1-phosphate N-acetyltransferase (G1PACT), EC 2.3.1.157
   Acetyl-CoA + D-Glucosamine 1-phosphate → N-Acetyl-D-glucosamine 1-phosphate + CoA + H+  (cytosol)
   Genes: WP_068821971.1 or WP_068822963.1

75. UDP-N-acetylglucosamine diphosphorylase (UAGDP), EC 2.7.7.23
   N-Acetyl-D-glucosamine 1-phosphate + H+ + UTP → Diphosphate + UDP-N-acetyl-D-glucosamine  (cytosol)
   Genes: WP_068821971.1 or WP_068822963.1

76. UDP-N-acetylglucosamine 1-carboxyvinyltransferase (UAGCVT), EC 2.5.1.7
   Phosphoenolpyruvate + UDP-N-acetyl-D-glucosamine → Phosphate + UDP-N-acetyl-3-O-(1-carboxyvinyl)-D-glucosamine  (cytosol)
   Genes: WP_068822067.1

77. UDP-N-acetylenolpyruvoylglucosamine reductase (UAPGR), EC 1.3.1.98
   H+ + NADPH + UDP-N-acetyl-3-O-(1-carboxyvinyl)-D-glucosamine → NADP+ + UDP-N-acetylmuramate  (cytosol)
   Genes: WP_068823725.1

78. UDP-N-acetylmuramoyl-L-alanine synthetase (UAMAS), EC 6.3.2.8
   L-Alanine + ATP + UDP-N-acetylmuramate → ADP + H+ + Phosphate + UDP-N-acetylmuramoyl-L-alanine  (cytosol)
   Genes: WP_068821416.1 or WP_068821973.1

79. UDP-N-acetylmuramoyl-L-alanyl-D-glutamate synthetase (UAMAGS), EC 6.3.2.9
   ATP + D-Glutamate + UDP-N-acetylmuramoyl-L-alanine → ADP + H+ + Phosphate + UDP-N-acetylmuramoyl-L-alanyl-D-glutamate  (cytosol)
   Genes: WP_082911268.1

80. UDP-N-acetylmuramoyl-L-alanyl-D-glutamyl-meso-2,6-diaminopimelate synthetase (UAAGDS), EC 6.3.2.13
   Meso-2,6-Diaminoheptanedioate + ATP + UDP-N-acetylmuramoyl-L-alanyl-D-glutamate → ADP + H+ + Phosphate + UDP-N-acetylmuramoyl-L-alanyl-D-gamma-glutamyl-meso-2,6-diaminopimelate  (cytosol)
   Genes: WP_068820714.1

81. Alpha-D-glucose cytidylyltransferase (G1PCTYT), EC 2.7.7.33
   CTP + D-Glucose 1-phosphate + H+ ⇌ Diphosphate + CDP-glucose  (cytosol)
   Genes: WP_068822958.1

82. CDP glucose 4 6 dehydratase (CDPGLC46DH), EC 4.2.1.45
   CDP-glucose → H2O + CDP-4-dehydro-6-deoxy-D-glucose  (cytosol)

83. CDP 4 dehydro 6 deoxyglucose reductase (CDP4D6DGLCRx)
   H+ + NADH + CDP-4-dehydro-6-deoxy-D-glucose → H2O + NAD+ + CDP-4-dehydro-3-6-dideoxy-D-glucose  (cytosol)

84. CDP abequose synthase (CDPABEQS)
   H+ + NADH + CDP-4-dehydro-3-6-dideoxy-D-glucose → NAD+ + CDP-abequose  (cytosol)

85. Abequosyl transferase (UDCPAT)
   CDP-abequose + Undecaprenyl diphosphate galactose-rhamnose-mannose → CDP + H+ + Undecaprenyl diphosphate galactose-rhamnose-mannose-abequose  (cytosol)

86. O-antigen Acetyl-Transferase (OACT)
   Acetyl-CoA + Undecaprenyl diphosphate galactose-rhamnose-mannose-abequose → CoA + Undecaprenyl diphosphate galactose-rhamnose-mannose-abequose-acetyl  (cytosol)

87. Glucose-1-phosphate thymidylyltransferase (G1PTT), EC 2.7.7.24
   DTTP + D-Glucose 1-phosphate + H+ → DTDPglucose + Diphosphate  (cytosol)
   Genes: WP_068822958.1 or WP_068822962.1 or WP_068823385.1

88. DTDPglucose 4,6-dehydratase (TDPGDH), EC 4.2.1.46
   DTDPglucose → DTDP-4-dehydro-6-deoxy-D-glucose + H2O  (cytosol)
   Genes: WP_068822957.1 or WP_068823139.1 or WP_068823306.1 or WP_068823384.1 or WP_068823429.1

89. DTDP-4-dehydrorhamnose 3,5-epimerase (TDPDRE), EC 5.1.3.13
   DTDP-4-dehydro-6-deoxy-D-glucose → DTDP-4-dehydro-6-deoxy-L-mannose  (cytosol)
   Genes: WP_068821723.1

90. DTDP-4-dehydrorhamnose reductase (TDPDRR), EC 1.1.1.133
   DTDP-4-dehydro-6-deoxy-L-mannose + H+ + NADPH → DTDP-L-rhamnose + NADP+  (cytosol)
   Genes: WP_068821659.1

91. Rhamnosyl transferase (UDCPRT)
   DTDP-L-rhamnose + Undecaprenyl diphosphate galactose → DTDP + H+ + Undecaprenyl diphosphate galactose-rhamnose  (cytosol)

92. Mannosyl transferase (UDCPMT)
   GDP-D-mannose + Undecaprenyl diphosphate galactose-rhamnose → GDP + H+ + Undecaprenyl diphosphate galactose-rhamnose-mannose  (cytosol)

93. Glutamine-fructose-6-phosphate transaminase (GF6PTA), EC 2.6.1.16
   D-Fructose 6-phosphate + L-Glutamine → D-Glucosamine 6-phosphate + L-Glutamate  (cytosol)
   Genes: WP_068823248.1

94. Phosphoglucosamine mutase (PGAMT), EC 5.4.2.10
   D-Glucosamine 1-phosphate ⇌ D-Glucosamine 6-phosphate  (cytosol)

95. Glutamate racemase (GLUR), EC 5.1.1.3
   D-Glutamate ⇌ L-Glutamate  (cytosol)
   Genes: WP_068821947.1

96. Mannose-1-phosphate guanylyltransferase (GDP) (MAN1PT2), EC 2.7.7.22
   GDP + H+ + D-Mannose 1-phosphate → GDP-D-mannose + Phosphate  (cytosol)
   Genes: WP_068821582.1 or WP_068822072.1

97. Myo-inositol 1-phosphatase (MI1PP), EC 3.1.3.25
   H2O + 1D-myo-Inositol 1-phosphate → Myo-Inositol + Phosphate  (cytosol)
   Genes: WP_068820951.1

98. Undecaprenyl-diphosphatase (UDCPDP)
   H2O + Undecaprenyl diphosphate → H+ + Phosphate + Undecaprenyl phosphate  (cytosol)
   Genes: WP_068820595.1 or WP_068821377.1

99. Undecaprenol-phosphate galactosephosphotransferase (UDCPGT)
   2 H+ + Undecaprenyl phosphate + UDPgalactose → UMP + Undecaprenyl diphosphate galactose  (cytosol)

100. Undecaprenyl phosphate 4-amino-4-deoxy L-arabinose synthase (UPLA4NT)
   Undecaprenyl phosphate + Uridine 5''-diphospho-{beta}-4-deoxy-4-amino-L-arabinose → Undecaprenyl phosphate-4-amino-4-deoxy-L-arabinose + UDP  (cytosol)
   Genes: WP_068822378.1

101. Undecaprenyl-diphosphatase (periplasm) (UDCPDPex)
   H2O + Undecaprenyl diphosphate → H+ + Phosphate + Undecaprenyl phosphate  (extracellular space)
   Genes: WP_068820595.1

102. UDPglucose 6-dehydrogenase (UDPGD), EC 1.1.1.22
   H2O + 2 NAD+ + UDPglucose → 3 H+ + 2 NADH + UDP-D-glucuronate  (cytosol)
   Genes: WP_068823309.1

Genes: WP_068823681.1, WP_082911269.1, WP_068820753.1, WP_068822985.1, WP_068823285.1, WP_068821847.1, WP_068820754.1, WP_068823641.1, WP_068821971.1, WP_068822963.1, WP_068822958.1, WP_068822962.1, WP_068823385.1, WP_068823248.1, WP_068821947.1, WP_068821582.1, WP_068822072.1, WP_068820951.1, WP_068820715.1, WP_068821723.1, WP_068821659.1, WP_068822957.1, WP_068823139.1, WP_068823306.1, WP_068823384.1, WP_068823429.1, WP_068820714.1, WP_068822067.1, WP_068820717.1, WP_082911268.1, WP_068821416.1, WP_068821973.1, WP_068823725.1, WP_068820595.1, WP_068821377.1, WP_068823309.1, WP_068820643.1, WP_068822378.1